L-phenylalanine degradation in Spirosoma aureum

Class: Amino-acid degradation. Proteins placed by automatic annotation (unreviewed entries).

Other members. Genes: fahA (G8759_06075, A0A6G9AIT5)
